Organism: Desulfosporosinus hippei DSM 8344. Proteins placed by automatic annotation (unreviewed entries).

Sub-pathway: L-glutamate from L-proline
Step 2 of 2: L-glutamate gamma-semialdehyde dehydrogenase (EC 1.2.1.88). Genes: SAMN05443529_11180 (A0A1G8APJ7)
  L-glutamate 5-semialdehyde + NAD(+) + H2O = L-glutamate + NADH + 2 H(+) [RHEA:30235]

Pathway: L-proline degradation into L-glutamate (amino-acid degradation) in Desulfosporosinus hippei DSM 8344.
